A KEGG organism pathway
Organism: Natronococcus occultus (Prokaryotes > Archaea > Methanobacteriota > Natronococcus)
Projected from a reference pathway through KEGG orthologs, so not all of it need apply to this organism.

## Reaction sequence 1 (genes listed for only part of it)
Step 1: Palmitoyl-CoA => trans-Hexadec-2-enoyl-CoA. Palmitoyl-CoA + FAD <=> trans-Hexadec-2-enoyl-CoA + FADH2 (R01279, EC 1.3.8.7). Catalysed by acyl-CoA dehydrogenase: Natoc_2756.
Step 2: trans-Hexadec-2-enoyl-CoA <=> (S)-3-Hydroxyhexadecanoyl-CoA. Reaction R04738. No gene is listed for this step.
Step 3: (S)-3-Hydroxyhexadecanoyl-CoA <=> 3-Oxopalmitoyl-CoA. Reaction R04737. No gene is listed for this step.
Step 4: 3-Oxopalmitoyl-CoA <=> Tetradecanoyl-CoA + Acetyl-CoA. Tetradecanoyl-CoA + Acetyl-CoA <=> CoA + 3-Oxopalmitoyl-CoA (R03991, EC 2.3.1.16). Catalysed by acetyl-CoA acyltransferase: Natoc_0233, Natoc_1952.
Step 5: Tetradecanoyl-CoA => trans-Tetradec-2-enoyl-CoA. Tetradecanoyl-CoA + FAD <=> trans-Tetradec-2-enoyl-CoA + FADH2 (R03990, EC 1.3.8.7). Catalysed by acyl-CoA dehydrogenase: Natoc_2756.
Step 6: trans-Tetradec-2-enoyl-CoA <=> (S)-3-Hydroxytetradecanoyl-CoA. Reaction R04740. No gene is listed for this step.
Step 7: (S)-3-Hydroxytetradecanoyl-CoA <=> 3-Oxotetradecanoyl-CoA. Reaction R04739. No gene is listed for this step.
Step 8: 3-Oxotetradecanoyl-CoA <=> Lauroyl-CoA + Acetyl-CoA. Lauroyl-CoA + Acetyl-CoA <=> CoA + 3-Oxotetradecanoyl-CoA (R03858, EC 2.3.1.16). Catalysed by acetyl-CoA acyltransferase: Natoc_0233, Natoc_1952.
Step 9: Lauroyl-CoA => 2-trans-Dodecenoyl-CoA. Lauroyl-CoA + FAD <=> 2-trans-Dodecenoyl-CoA + FADH2 (R03857, EC 1.3.8.7). Catalysed by acyl-CoA dehydrogenase: Natoc_2756.
Step 10: 2-trans-Dodecenoyl-CoA <=> (S)-3-Hydroxydodecanoyl-CoA. Reaction R04170. No gene is listed for this step.
Step 11: (S)-3-Hydroxydodecanoyl-CoA <=> 3-Oxododecanoyl-CoA. Reaction R04741. No gene is listed for this step.
Step 12: 3-Oxododecanoyl-CoA <=> Decanoyl-CoA + Acetyl-CoA. Decanoyl-CoA + Acetyl-CoA <=> CoA + 3-Oxododecanoyl-CoA (R04742, EC 2.3.1.16). Catalysed by acetyl-CoA acyltransferase: Natoc_0233, Natoc_1952.
Step 13: Decanoyl-CoA => trans-Dec-2-enoyl-CoA. Decanoyl-CoA + FAD <=> trans-Dec-2-enoyl-CoA + FADH2 (R04754, EC 1.3.8.7). Catalysed by acyl-CoA dehydrogenase: Natoc_2756.
Step 14: trans-Dec-2-enoyl-CoA <=> (S)-Hydroxydecanoyl-CoA. Reaction R04744. No gene is listed for this step.
Step 15: (S)-Hydroxydecanoyl-CoA <=> 3-Oxodecanoyl-CoA. Reaction R04743. No gene is listed for this step.
Step 16: 3-Oxodecanoyl-CoA <=> Octanoyl-CoA + Acetyl-CoA. Octanoyl-CoA + Acetyl-CoA <=> CoA + 3-Oxodecanoyl-CoA (R03778, EC 2.3.1.16). Catalysed by acetyl-CoA acyltransferase: Natoc_0233, Natoc_1952.
Step 17: Octanoyl-CoA => trans-Oct-2-enoyl-CoA. Octanoyl-CoA + FAD <=> trans-Oct-2-enoyl-CoA + FADH2 (R03777, EC 1.3.8.7). Catalysed by acyl-CoA dehydrogenase: Natoc_2756.
Step 18: trans-Oct-2-enoyl-CoA <=> (S)-3-Hydroxyoctanoyl-CoA. Reaction R04746. No gene is listed for this step.
Step 19: (S)-3-Hydroxyoctanoyl-CoA <=> 3-Oxooctanoyl-CoA. Reaction R04745. No gene is listed for this step.
Step 20: 3-Oxooctanoyl-CoA <=> Hexanoyl-CoA + Acetyl-CoA. Hexanoyl-CoA + Acetyl-CoA <=> CoA + 3-Oxooctanoyl-CoA (R04747, EC 2.3.1.16). Catalysed by acetyl-CoA acyltransferase: Natoc_0233, Natoc_1952.
Step 21: Hexanoyl-CoA => trans-Hex-2-enoyl-CoA. Hexanoyl-CoA + FAD <=> trans-Hex-2-enoyl-CoA + FADH2 (R04751, EC 1.3.8.7). Catalysed by acyl-CoA dehydrogenase: Natoc_2756.
Step 22: trans-Hex-2-enoyl-CoA <=> (S)-Hydroxyhexanoyl-CoA. Reaction R04749. No gene is listed for this step.
Step 23: (S)-Hydroxyhexanoyl-CoA <=> 3-Oxohexanoyl-CoA. Reaction R04748. No gene is listed for this step.
Step 24: 3-Oxohexanoyl-CoA <=> Butanoyl-CoA + Acetyl-CoA. Acetyl-CoA + Butanoyl-CoA <=> CoA + 3-Oxohexanoyl-CoA (R01177, EC 2.3.1.16, 2.3.1.9). Catalysed by acetyl-CoA C-acetyltransferase: Natoc_0546, Natoc_0758, Natoc_1525, Natoc_2893, Natoc_3210, Natoc_4292; acetyl-CoA acyltransferase: Natoc_0233, Natoc_1952.
Step 25: Butanoyl-CoA => Crotonoyl-CoA. Butanoyl-CoA + FAD <=> FADH2 + Crotonoyl-CoA (R01175, EC 1.3.8.7). Catalysed by acyl-CoA dehydrogenase: Natoc_2756.
Step 26: Crotonoyl-CoA <=> (S)-3-Hydroxybutanoyl-CoA. Reaction R03026. No gene is listed for this step.
Step 27: (S)-3-Hydroxybutanoyl-CoA <=> Acetoacetyl-CoA. Reaction R01975. No gene is listed for this step.
Step 28: Acetoacetyl-CoA <=> Acetyl-CoA. 2 Acetyl-CoA <=> CoA + Acetoacetyl-CoA (R00238, EC 2.3.1.16, 2.3.1.9). Catalysed by acetyl-CoA C-acetyltransferase: Natoc_0546, Natoc_0758, Natoc_1525, Natoc_2893, Natoc_3210, Natoc_4292; acetyl-CoA acyltransferase: Natoc_0233, Natoc_1952.

## Further reactions
* Hexadecanoic acid <=> Palmitoyl-CoA. ATP + Hexadecanoic acid + CoA <=> AMP + Palmitoyl-CoA + Diphosphate (R01280, EC 6.2.1.3). Catalysed by long-chain-fatty-acid---CoA ligase: Natoc_0225, Natoc_1440.
* Glutaryl-CoA => Crotonoyl-CoA. Glutaryl-CoA + FAD <=> FADH2 + Crotonoyl-CoA + CO2 (R02487, EC 1.3.8.6). Catalysed by glutaryl-CoA dehydrogenase: Natoc_0347.
* Primary alcohol <=> Aldehyde. Primary alcohol + NAD+ <=> Aldehyde + NADH + H+ (R00623, EC 1.1.1.1). Catalysed by alcohol dehydrogenase: Natoc_2766.
* Aldehyde <=> Fatty acid. Aldehyde + NAD+ + H2O <=> Fatty acid + NADH + H+ (R00631, EC 1.2.1.3). Catalysed by aldehyde dehydrogenase (NAD+): Natoc_0759, Natoc_2036, Natoc_3322, Natoc_4346.

Name of this pathway: Fatty acid degradation - Natronococcus occultus
KEGG pathway nou00071
Class: Metabolism > Lipid metabolism

## Modules complete in this genome
* beta-Oxidation, acyl-CoA synthesis (M00086)
